MapMan bin: RNA biosynthesis > transcriptional activation > TAZ transcription factor
Species: Arabidopsis thaliana
Database: MapMan bin assignment (Mercator4 X4, Ensembl Plants 39)
Identifier: 15.7.32
Parent bin: RNA biosynthesis > transcriptional activation

Genes assigned to this bin (5):
- BT4 (BTB and TAZ domain protein 4)
- BT3 (BTB and TAZ domain protein 3)
- BT2 (BTB and TAZ domain protein 2)
- BT1 (BTB and TAZ domain protein 1)
- BT5 (BTB and TAZ domain protein 5)
